A KEGG organism pathway
Organism: Yersinia intermedia (Prokaryotes > Bacteria > Enterobacteria > Yersinia)
Derived from the reference map by orthology, which does not show that the pathway is active here.

Genes:
  rpsA (CH53_154): ribosomal protein S1 [K02945]
  rpsB (CH53_2720): ribosomal protein S2 [K02967]
  rpsC (CH53_1482): ribosomal protein S3 [K02982]
  rpsD (CH53_1464): ribosomal protein S4 [K02986]
  rpsE (CH53_1471): ribosomal protein S5 [K02988]
  rpsF (CH53_1325): ribosomal protein S6 [K02990]
  rpsG (CH53_1494): ribosomal protein S7 [K02992]
  rpsH (CH53_1474): 30S ribosomal protein S8 [K02994]
  rpsI (CH53_2264): 30S ribosomal protein S9 [K02996]
  rpsJ (CH53_1489): ribosomal protein S10 [K02946]
  rpsK (CH53_1465): 30S ribosomal protein S11 [K02948]
  rpsL (CH53_1495): ribosomal protein S12 [K02950]
  rpsM (CH53_1466): 30S ribosomal protein S13 [K02952]
  CH53_1475: ribosomal S14p/S29e family protein [K02954]
  rpsO (CH53_1276): ribosomal protein S15 [K02956]
  rpsP (CH53_808): ribosomal protein S16 [K02959]
  rpsQ (CH53_1479): 30S ribosomal protein S17 [K02961]
  rpsR (CH53_1324): ribosomal protein S18 [K02963]
  rpsS (CH53_1484): ribosomal protein S19 [K02965]
  rpsT (CH53_1073): ribosomal protein S20 [K02968]
  rpsU (CH53_2326): ribosomal protein S21 [K02970]
  rplA (CH53_2092): ribosomal protein L1 [K02863]
  rplB (CH53_1485): ribosomal protein L2 [K02886]
  rplC (CH53_1488): 50S ribosomal protein L3 [K02906]
  rplD (CH53_1487): 50S ribosomal protein L4 [K02926]
  rplE (CH53_1476): 50S ribosomal protein L5 [K02931]
  rplF (CH53_1473): ribosomal protein L6 [K02933]
  rplL (CH53_2094): ribosomal protein L7/L12 [K02935]
  rplI (CH53_1323): ribosomal protein L9 [K02939]
  rplJ (CH53_2093): 50S ribosomal protein L10 [K02864]
  rplK (CH53_2091): ribosomal protein L11 [K02867]
  rplM (CH53_2263): ribosomal protein L13 [K02871]
  rplN (CH53_1478): ribosomal protein L14 [K02874]
  rplO (CH53_1469): ribosomal protein L15 [K02876]
  rplP (CH53_1481): ribosomal protein L16 [K02878]
  rplQ (CH53_1462): ribosomal protein L17 [K02879]
  rplR (CH53_1472): ribosomal protein L18 [K02881]
  rplS (CH53_805): ribosomal protein L19 [K02884]
  rplT (CH53_4144): ribosomal protein L20 [K02887]
  rplU (CH53_1297): ribosomal protein L21 [K02888]
  rplV (CH53_1483): ribosomal protein L22 [K02890]
  rplW (CH53_1486): 50S ribosomal protein L23 [K02892]
  rplX (CH53_1477): ribosomal protein L24 [K02895]
  rplY (CH53_268): 50S ribosomal protein L25 [K02897]
  rpmA (CH53_1296): ribosomal protein L27 [K02899]
  rpmB (CH53_1858): ribosomal protein L28 [K02902]
  rpmC (CH53_1480): ribosomal protein L29 [K02904]
  rpmD (CH53_1470): ribosomal protein L30 [K02907]
  rpmE (CH53_1905): ribosomal protein L31 [K02909]
  rpmE (CH53_2888): ribosomal protein L31 [K02909]
  rpmF (CH53_10): ribosomal protein L32 [K02911]
  rpmG (CH53_1859): ribosomal protein L33 [K02913]
  rpmH (CH53_1732): ribosomal protein L34 [K02914]
  rpmI (CH53_4145): ribosomal protein L35 [K02916]
  rpmJ (CH53_1467): ribosomal protein L36 [K02919]
  rpmJ (CH53_2887): ribosomal protein L36 [K02919]
  CH53_1794: 16S ribosomal RNA [K01977]
  CH53_2753: 16S ribosomal RNA [K01977]
  CH53_2113: 16S ribosomal RNA [K01977]
  CH53_2076: 16S ribosomal RNA [K01977]
  CH53_793: 16S ribosomal RNA [K01977]
  CH53_1446: 16S ribosomal RNA [K01977]
  CH53_1935: 16S ribosomal RNA [K01977]
  CH53_1796: 23S ribosomal RNA [K01980]
  CH53_2116: 23S ribosomal RNA [K01980]
  CH53_2078: 23S ribosomal RNA [K01980]
  CH53_1938: 23S ribosomal RNA [K01980]
  CH53_791: 23S ribosomal RNA [K01980]
  CH53_1444: 23S ribosomal RNA [K01980]
  CH53_2756: 23S ribosomal RNA [K01980]
  CH53_1797: 5S ribosomal RNA [K01985]
  CH53_2117: 5S ribosomal RNA [K01985]
  CH53_2079: 5S ribosomal RNA [K01985]
  CH53_2757: 5S ribosomal RNA [K01985]
  CH53_1939: 5S ribosomal RNA [K01985]
  CH53_790: 5S ribosomal RNA [K01985]
  CH53_1443: 5S ribosomal RNA [K01985]
  CH53_2119: 5S ribosomal RNA [K01985]

This pathway is Ribosome - Yersinia intermedia.
KEGG pathway yin03010
Class: Genetic Information Processing > Translation
